# Other glycan degradation - Thalassotalea fonticola
KEGG pathway tft00511
Organism: Thalassotalea fonticola (Prokaryotes > Bacteria > other Gammaproteobacteria > Thalassotalea)
Projected from a reference pathway through KEGG orthologs, so not all of it need apply to this organism.
Only part of this genome's gene assignments is listed here.
Class: Metabolism > Glycan biosynthesis and metabolism

Genes
* RI844_02615: alpha-L-fucosidase [K01206; EC 3.2.1.51]
* RI844_02640: alpha-L-fucosidase [K01206; EC 3.2.1.51]
* RI844_09945: alpha-L-fucosidase [K01206; EC 3.2.1.51]
* RI844_09985: alpha-L-fucosidase [K01206; EC 3.2.1.51]
